Organism: Arabidopsis thaliana
Source: MapMan bin assignment (Mercator4 X4, Ensembl Plants 39)

Cytosolic ribosome (245):
AT4G29390, AT2G20450, AT5G23900, AT1G09590, SAG24, AT5G15750, AT1G56045, RPSAb, AT3G11250, AT3G51270, AT5G48760, AT3G49990, RPS5A, AT4G15000, AT5G43640, AT5G02870, AT1G26880, AT4G25740, AT3G55170, AT5G15520, AT5G02450, AT3G07110, AT3G47370, AT1G57660, AT1G77940,
AT3G02560, AT5G04800, AT1G12960, AT5G11010, AT3G56020, AT5G41190, RLK902, AT1G27470, RPS15A, RPL5B, AT4G34555, AT5G09510, AT2G39590, RS27A, AT2G33370, UBQ5, AT4G00810, YAO, AT1G09690, ATARCA, AT3G28500, AT5G12220, AT1G02830, RPL16B, AT5G24510,
AT4G33865, RPL23AA, AT2G27710, AT2G34480, AT2G40360, AT4G25890, AT3G06700, AT2G01640, AT2G37600, AT2G40590, PUM24, AT3G61111, AT4G02230, RPS5B, AT1G52300, AT3G60245, AT1G59359, RPS10B, AT2G32060, AT3G44010, AT5G09490, AT3G58700, AT3G13230, AT2G47610, AT4G16030,
EMB3010, AT3G51190, AT2G40205, AT3G60770, AT2G32220, AT2G19740, PRMT3, AT3G48960, AT3G53430, RPS13A, AT5G16130, AT2G37190, AT5G02610, PFL, rps15ab, AT2G17360, NMD3, AT2G16360, AT4G16720, AT4G13170, AT1G63980, AT2G44120, RPL24A, UBQ6, AT2G19730,
AT1G04480, AT4G14320, FZF, AT2G01250, AT1G18540, PGY2, RPL3B, AT1G67120, PCN, AT3G08520, AT5G62300, AT5G40040, AT3G53740, AT2G44860, AT3G53870, AT2G05220, AT3G44590, AT3G59540, EMB2762, AT5G46430, PGY1, AT5G56670, AT5G03850, AT1G31660, AT3G09630,
AT4G30800, AT4G39200, AT2G04390, emb2171, P40, AT3G23390, AT4G26230, EMB2296, AT1G15930, AT5G45775, UBQ1, AT2G36160, AT5G66540, AT3G28900, AT4G26600, RPL23AB, AT5G27770, AT1G58684, RPS28, AT5G27850, AT4G28200, RPL16A, emb2386, AT3G24830, RPL34,
AT1G33120, RPS15, AT1G36240, RPL27AB, AT5G57290, AT5G07090, SWA1, AT5G67510, AT2G41840, RPS15AD, AT5G47930, AT3G11120, AT2G31610, AT5G52650, AT5G08600, AT1G57860, AT1G74270, AT3G04230, AT3G11964, rps15ae, AT1G67430, AT3G02080, RACK1C_AT, RPS18C, AT4G31420,
AT3G10610, AT5G47700, AT1G15250, AT3G09680, AT5G63070, AT1G29965, PWP2, AT3G04920, AT2G43460, AT3G45030, AT2G45710, AT3G43980, AT2G19750, AT3G10090, AT3G06680, AT3G05560, AT5G18380, AT1G80750, RPL18, EDA25, AT3G06530, AT3G55750, EDA14, OLI2, AT3G13580,
AT5G09500, BBC1, AT1G10300, AT5G22440, AT5G15550, AT4G29410, AT3G09500, AT1G48830, AT1G58983, AT3G11510, AT2G25210, EMB2271, AT2G21580, AT1G08410, AT1G23410, RP1, AT3G02190, AT2G27720, AT1G41880, RPS6, RPL10B, AT3G10950, AT3G22980, AT4G10450, AT1G01100,
AT1G74060, AT5G27700, AT1G52930, AT1G34030, ATL5, AT1G69070, AT1G33850, AT1G07070, AT4G31985, AT2G40510, AT3G09200, AT3G53890, AT5G28060, AT4G02400, AT3G22230, AT1G43860, AT2G47570, AT2G36170, AT5G56710, AT3G16080

Aminoacyl-tRNA synthetase activities (37):
- ALATS (Alanyl-tRNA synthetase)
- AT1G17960 (Threonyl-tRNA synthetase)
- AT1G27160 (valyl-tRNA synthetase / valine-tRNA ligase-like protein)
- AT1G28350 (Nucleotidylyl transferase superfamily protein)
- AT1G29870 (tRNA synthetase class II (G, H, P and S) family protein)
- AT1G66530 (Arginyl-tRNA synthetase, class Ic)
- AT1G68325 (glutamine-tRNA ligase/glutaminyl-tRNA protein)
- AT1G72550 (tRNA synthetase beta subunit family protein)
- AT2G40660 (Nucleic acid-binding, OB-fold-like protein)
- AT3G02760 (Class II aaRS and biotin synthetases superfamily protein)
- AT3G04600 (Nucleotidylyl transferase superfamily protein)
- AT3G44740 (Class II aaRS and biotin synthetases superfamily protein)
- AT3G56300 (Cysteinyl-tRNA synthetase, class Ia family protein)
- AT3G62120 (Class II aaRS and biotin synthetases superfamily protein)
- AT4G26870 (Class II aminoacyl-tRNA and biotin synthetases superfamily protein)
- AT4G31180 (Class II aminoacyl-tRNA and biotin synthetases superfamily protein)
- AT4G32915 (glutamyl-tRNA(Gln) amidotransferase subunit C)
- AT4G33760 (tRNA synthetase class II (D, K and N) family protein)
- AT4G39280 (phenylalanyl-tRNA synthetase, putative / phenylalanine-tRNA ligase)
- AT5G19720 (Ribosomal protein L25/Gln-tRNA synthetase, anti-codon-binding domain-containing protein)
- AT5G27470 (seryl-tRNA synthetase / serine-tRNA ligase)
- AT5G38750 (asparaginyl-tRNA synthetase family)
- AT5G38830 (Cysteinyl-tRNA synthetase, class Ia family protein)
- emb1027 (Arginyl-tRNA synthetase, class Ic)
- EMB1030 (Alanyl-tRNA synthetase, class IIc)
- EMB2761 (threonyl-tRNA synthetase, putative / threonine-tRNA ligase)
- EMB2768 (Tyrosyl-tRNA synthetase, class Ib, bacterial/mitochondrial)
- GATB (GLU-ADT subunit B)
- NS1 (Class II aminoacyl-tRNA and biotin synthetases superfamily protein)
- NS2 (asparaginyl-tRNA synthetase 2)
- OVA1 (methionyl-tRNA synthetase / methionine-tRNA ligase / MetRS (cpMetRS))
- OVA2 (tRNA synthetase class I (I, L, M and V) family protein)
- OVA4 (Nucleotidylyl transferase superfamily protein)
- OVA9 (glutamine-tRNA ligase, putative / glutaminyl-tRNA synthetase, putative / GlnRS)
- SRS (Seryl-tRNA synthetase)
- SYCO ARATH (Cysteinyl-tRNA synthetase, class Ia family protein)
- SYNC3 (Class II aminoacyl-tRNA and biotin synthetases superfamily protein)

Translation initiation (68):
- EIF3G1 (eukaryotic translation initiation factor 3G1)
- AT1G77840 (Translation initiation factor IF2/IF5)
- TIF3B1 (translation initiation factor 3B1)
- PAB4 (poly(A) binding protein 4)
- AT3G07920 (Translation initiation factor IF2/IF5)
- EIF3G2 (eukaryotic translation initiation factor 3G2)
- EIF2 BETA (eukaryotic translation initiation factor 2 beta subunit)
- AT1G21160 (eukaryotic translation initiation factor 2 (eIF-2) family protein)
- AT1G76720 (eukaryotic translation initiation factor 2 (eIF-2) family protein)
- AT1G72730 (DEA(D/H)-box RNA helicase family protein)
- EIF4B1 (eukaryotic translation initiation factor 4B1)
- AT1G65220 (ARM repeat superfamily protein)
- AT1G73180 (Eukaryotic translation initiation factor eIF2A family protein)
- AT5G54760 (Translation initiation factor SUI1 family protein)
- PAB7 (poly(A) binding protein 7)
- TIF3H1 (translation initiation factor 3 subunit H1)
- AT1G53880 (translation initiation factor eIF-2B subunit alpha)
- PAB1
- AT4G18300 (Trimeric LpxA-like enzyme)
- TIF3C2 (eukaryotic translation initiation factor 3 subunit C2)
- AT5G01940 (eukaryotic translation initiation factor 2B family protein / eIF-2B family protein)
- AT1G66070 (Translation initiation factor eIF3 subunit)
- PAB5 (poly(A)-binding protein 5)
- eIFiso4G2 (MIF4G domain-containing protein / MA3 domain-containing protein)
- EIF4A1 (eukaryotic translation initiation factor 4A1)
- GCN2 (protein kinase family protein)
- EIF4G (eukaryotic translation initiation factor 4G)
- AT4G18330 (Translation elongation factor EF1A/initiation factor IF2gamma family protein)
- AT1G53900 (Eukaryotic translation initiation factor 2B (eIF-2B) family protein)
- AT1G76810 (eukaryotic translation initiation factor 2 (eIF-2) family protein)
- PAB6 (poly(A) binding protein 6)
- AT5G37475 (Translation initiation factor eIF3 subunit)
- AT5G44320 (Eukaryotic translation initiation factor 3 subunit 7 (eIF-3))
- eIF6B (Translation initiation factor IF6)
- AT2G27700 (eukaryotic translation initiation factor 2 family protein / eIF-2 family protein)
- AT2G40290 (Eukaryotic translation initiation factor 2 subunit 1)
- AT3G02270 (Trimeric LpxA-like enzyme)
- AT1G36730 (Translation initiation factor IF2/IF5)
- AT4G20980 (Eukaryotic translation initiation factor 3 subunit 7 (eIF-3))
- AT2G44070 (NagB/RpiA/CoA transferase-like superfamily protein)
- AT5G35680 (Nucleic acid-binding, OB-fold-like protein)
- AT3G07300 (NagB/RpiA/CoA transferase-like superfamily protein)
- EIF3B-2 (eukaryotic translation initiation factor 3B-2)
- AT2G34970 (Trimeric LpxA-like enzyme)
- LSP1 (Eukaryotic initiation factor 4E protein)
- EIF4B2 (eukaryotic initiation factor 4B2)
- AT1G72340 (NagB/RpiA/CoA transferase-like superfamily protein)
- AT2G18720 (Translation elongation factor EF1A/initiation factor IF2gamma family protein)
- AT1G54290 (Translation initiation factor SUI1 family protein)
- PAB3 (poly(A) binding protein 3)
- AT1G48970 (NagB/RpiA/CoA transferase-like superfamily protein)
- PAB2 (poly(A) binding protein 2)
- AT5G25754 (RNA polymerase I-associated factor PAF67)
- ILA (ILITYHIA)
- AT5G36230 (ARM repeat superfamily protein)
- PAB8 (poly(A) binding protein 8)
- EIF3C (eukaryotic translation initiation factor 3C)
- EIF4A-2 (eif4a-2)
- AT5G15610 (Proteasome component (PCI) domain protein)
- AT2G04520 (Nucleic acid-binding, OB-fold-like protein)
- eIFiso4G1 (MIF4G domain-containing protein / MA3 domain-containing protein)
- AT3G02200 (Proteasome component (PCI) domain protein)
- AT1G29550 (Eukaryotic initiation factor 4E protein)
- AT5G54940 (Translation initiation factor SUI1 family protein)
- TRIP-1 (TGF-beta receptor interacting protein 1)
- eIF4E3 (translation initiation factor)
- EIF2 ALPHA (eukaryotic translation initiation factor 2 alpha subunit)
- EIF2 GAMMA (eukaryotic translation initiation factor 2 gamma subunit)

Translation elongation (21):
AT4G31790, AT1G57720, AT1G07940, ELF5A-3, eEF-1Bb1, AT3G04480, FBR12, AT5G63010, AT3G59630, AT1G07930, AT4G10130, LOS1, AT3G62530, AT2G18110, AT3G11800, AT1G07920, DHS, AT2G15910, AT5G60390, AT5G62030, AT1G09640

Translation termination (5):
ABCE1, ABCE2, AT1G18070, ERF1-1, ERF1-3

Organelle translation machineries (115):
AT4G11120 AT2G07715 AT3G13120 rps8 rpl32 AT4G36420 PSRP4 emb2184 XR_004007816 rpl20 rps19 AT4G37660 AT5G18790 AT2G44065 AT4G30690 AT2G07696 AT2G07675 AT3G01800 AT4G17560 emb1129 AT2G07725 AT5G11750 AT2G20060 AT1G52370 AT5G53070
PSRP6 AT4G11175 AT1G77750 AT1G07210 AT1G29070 RPS2 AT4G11630 rpl23 PAC AT5G63300 AT3G18880 AT4G28360 AT1G16740 RPL12-A PrfB3 AT5G65220 YP_009243672 EMB3126 RABE1b AT2G47020 AT3G18760 RPS10 AT2G42710 rps4 pde194
AT1G34360 AT5G15220 RPL12-C PPR336 AT1G11630 emb2726 YP_009243671 rps3 rps18 EMB3137 PSRP2 rpl33 AT5G23535 AT3G54210 PRPL35 RPS19 PSRP5 AT1G64510 AT3G12370 AT1G24240 RPL4 AT3G49080 AT5G20180 rpl2 rps16
AT2G16930 PDF1B PSRP3/2 RPL21C AT1G45332 AT1G70190 AT1G15810 GHS1 AT2G03130 rpl36 rpl16 AT3G01790 rpl14 rps11 AT5G55140 AT2G24060 PNM1 rpl22 AT4G39880 AT4G26310 rps15 AT4G11160 HCF109 AT1G80620 NFD3
rps7 ATMG00290 AT5G47190 SSR16 AT2G07734 rps2 NFD1 PSRP3/1 AT3G06320 MRPL11 AT3G06040 AT4G31460 RPL12-B YP_009243674 RPS14

MapMan bin: Protein biosynthesis
Identifier: 17
Child terms with annotated genes: Protein biosynthesis > cytosolic ribosome (245); Protein biosynthesis > aminoacyl-tRNA synthetase activities (37); Protein biosynthesis > translation initiation (68); Protein biosynthesis > translation elongation (21); Protein biosynthesis > translation termination (5); Protein biosynthesis > organelle translation machineries (115)
